Organism: Actinoplanes philippinensis. Proteins placed by automatic annotation (unreviewed entries).

Sub-pathway: 3,4-dihydroxybenzoate from 3-dehydroquinate
Step 2 of 2: 3-dehydroshikimate dehydratase (EC 4.2.1.118). Genes: SAMN05421541_105518 (A0A1I2FPN2)
  3-dehydroshikimate = 3,4-dihydroxybenzoate + H2O [RHEA:24848]

Pathway: 3,4-dihydroxybenzoate biosynthesis (aromatic compound metabolism) in Actinoplanes philippinensis.
